Organism: Marchantia polymorpha
Source: MapMan bin assignment (PLAZA 5.0)

Nuclear-encoded organellar (1):
Mapoly0007s0198

Plastid-encoded (PEP) complex (18):
Mapoly0021s0016, Mapoly0006s0285, Mapoly0003s0142, Mapoly0008s0219, Mapoly0120s0021, Mapoly0003s0096, Mapoly0154s0018, Mapoly0004s0042, Mapoly0051s0110, Mapoly0031s0123, Mapoly0073s0014, Mapoly0003s0152, Mapoly0068s0043, Mapoly0027s0128, Mapoly0061s0053, Mapoly0125s0038, Mapoly0005s0038, Mapoly0091s0082

MapMan bin: RNA biosynthesis > organelle machinery > RNA polymerase activities
Identifier: 15.6.1
Parent bin: RNA biosynthesis > organelle machinery
Child terms with annotated genes: RNA biosynthesis > organelle machinery > RNA polymerase activities > nuclear-encoded organellar RNA polymerase (NEP) (1); RNA biosynthesis > organelle machinery > RNA polymerase activities > plastid-encoded RNA polymerase (PEP) complex (18)
